A KEGG organism pathway
Organism: Trichosurus vulpecula (common brushtail) (Eukaryotes > Animals > Mammals > other Metatheria)
Genes are placed on KEGG's reference pathway by orthology. The organism may not use every step.

Genes
MCM5 (118850730): DNA replication licensing factor MCM5 [K02209; EC 5.6.2.3]
MCM7 (118857021): (RefSeq) DNA replication licensing factor MCM7 [K02210; EC 5.6.2.3]
MCM4 (118830678): DNA replication licensing factor MCM4 [K02212; EC 5.6.2.3]
POLA1 (118839129): DNA polymerase alpha subunit A [K02320; EC 2.7.7.7]
POLA2 (118855309): DNA polymerase alpha subunit B [K02321]
POLE (118845578): DNA polymerase epsilon catalytic subunit A [K02324; EC 2.7.7.7]
POLE2 (118829871): DNA polymerase epsilon subunit 2 [K02325; EC 2.7.7.7]
POLE3 (118844858): DNA polymerase epsilon subunit 3 [K02326; EC 2.7.7.7]
118848868: DNA polymerase epsilon subunit 3 [K02326; EC 2.7.7.7]
POLD1 (118839934): DNA polymerase delta catalytic subunit [K02327; EC 2.7.7.7]
POLD2 (118843535): DNA polymerase delta subunit 2 [K02328]
MCM2 (118830604): DNA replication licensing factor MCM2 [K02540; EC 5.6.2.3]
MCM3 (118855838): DNA replication licensing factor MCM3 [K02541; EC 5.6.2.3]
MCM6 (118835310): DNA replication licensing factor MCM6 [K02542; EC 5.6.2.3]
PRIM1 (118852318): DNA primase small subunit [K02684; EC 2.7.7.102]
PRIM2 (118857037): DNA primase large subunit [K02685]
SSBP1 (118850721): single-strand DNA-binding protein [K03111]
118843261: ribonuclease HI [K03469; EC 3.1.26.4]
RNASEH1 (118843691): ribonuclease HI [K03469; EC 3.1.26.4]
POLD3 (118840207): DNA polymerase delta subunit 3 isoform X1 [K03504]
POLD4 (118852793): DNA polymerase delta subunit 4 [K03505]
POLE4 (118843732): DNA polymerase epsilon subunit 4 [K03506; EC 2.7.7.7]
FEN1 (118853792): flap endonuclease-1 [K04799; EC 3.1.-.-]
PCNA (118840675): proliferating cell nuclear antigen [K04802]
RPA1 (118856573): replication protein A 70 kDa DNA-binding subunit [K07466]
RPA2 (118837951): replication protein A 32 kDa subunit [K10739]
RPA3 (118849757): replication protein A 14 kDa subunit [K10740]
118854814: replication factor A3 [K10740]
DNA2 (118829407): DNA replication ATP-dependent helicase/nuclease Dna2 [K10742; EC 5.6.2.3, 3.1.-.-]
RNASEH2A (118853079): ribonuclease H2 subunit A [K10743; EC 3.1.26.4]
RNASEH2B (118838084): ribonuclease H2 subunit B [K10744]
RNASEH2C (118853502): ribonuclease H2 subunit C [K10745]
LIG1 (118840079): DNA ligase 1 [K10747; EC 6.5.1.1, 6.5.1.6, 6.5.1.7]
RFC1 (118852670): replication factor C subunit 1 [K10754]
RFC4 (118845566): replication factor C subunit 4 [K10755]
RFC2 (118855864): replication factor C subunit 2 [K10755]
RFC3 (118835353): replication factor C subunit 3 [K10756]
RFC5 (118848064): replication factor C subunit 5 [K10756]

This pathway is DNA replication - Trichosurus vulpecula (common brushtail).
KEGG pathway tvp03030
Class: Genetic Information Processing > Replication and repair
